L-methionine biosynthesis via salvage pathway in Lutibacter oceani

Class: Amino-acid biosynthesis. Proteins placed by automatic annotation (unreviewed entries).

Other members. Genes: BX611_1612 (A0A3D9RQ68)
